Arginine and proline metabolism - Bulleidia sp. zg-1006
KEGG pathway bull00330
Organism: Bulleidia sp. zg-1006 (Prokaryotes > Bacteria > other Bacillota > Bulleidia)
Derived from the reference map by orthology, which does not show that the pathway is active here.
Class: Metabolism > Amino acid metabolism

Reactions
* N-Methylhydantoin <=> N-Carbamoylsarcosine. ATP + N-Methylhydantoin + 2 H2O <=> ADP + Orthophosphate + N-Carbamoylsarcosine (R03187, EC 3.5.2.14). Catalysed by N-methylhydantoinase A: JOS54_07085.
* Peptide => L-Proline. Peptide + H2O <=> L-Proline + Peptide (R00135, EC 3.4.11.5). Catalysed by proline iminopeptidase: JOS54_02280.
